Organism: Zoysia japonica ssp. nagirizaki
Source: MapMan bin assignment (PLAZA 5.0)

Genes assigned to this bin (1):
- Zjn_sc00005.1.g08990.1.am.mkhc

MapMan bin: RNA biosynthesis > transcriptional regulation > transcriptional repression > transcriptional co-repressor (TPL/TPR)
Identifier: 15.5.51.1
Parent bin: RNA biosynthesis > transcriptional regulation > transcriptional repression
